Anther and pollen development

Organism: Picea abies
Source: Plant Reactome R-PAB-8986768; GO: anther development (GO:0048653)

Inferred computationally, by protein orthology, from the curated rice pathway; names of forms and residue numbers follow that pathway's proteins.

Parent pathway: Reproductive structure development

Steps (the source gives no order):

(1) MSP1-TPD1A complex formation
Inputs: Homologues of MSP1 + Homologues of TPD1A
Outputs: MSP1-TPD1A receptor complex
Location: plasma membrane
Where:
  Homologues of MSP1 = any of MA_177039g0010, MA_10435041g0020, MA_1913g0010, MA_37224g0010
  Homologues of TPD1A = any of MA_10430129g0010, MA_10427743g0010, MA_126539g0010, MA_16430g0010
  MSP1-TPD1A receptor complex = complex of Homologues of MSP1, Homologues of TPD1A

(2) Localization of CP1
Outputs: Homologues of CP1
Location: extracellular region
Where:
  Homologues of CP1 = any of MA_96038g0020, MA_247624g0010

(3) Localization of DEX1
Outputs: MA_10437150g0010
Location: endoplasmic reticulum membrane

(4) Localization of DPW
Outputs: Homologues of DPW
Location: plastid
Where:
  Homologues of DPW = any of MA_10436107g0010, MA_10426427g0010

Members (13): MA_10426427g0010, MA_10427743g0010, MA_10430129g0010, MA_10435041g0020, MA_10436107g0010, MA_10437150g0010, MA_126539g0010, MA_16430g0010, MA_177039g0010, MA_1913g0010, MA_247624g0010, MA_37224g0010, MA_96038g0020